Carbohydrate-active enzymes of one genome, by CAZy family (locus or protein name [GenBank protein]).
Glycoside Hydrolases (GH) in 9 proteins; GlycosylTransferases (GT) in 24 proteins; Carbohydrate Esterases (CE) in 1 proteins; Carbohydrate-Binding Modules (CBM) in 3 proteins

GH3
  A6M08_01215 [ANX64602.1]
GH23
  A6M08_07730 [ANX65704.1]
  A6M08_04995 [ANX65244.1]
GH23+CBM50+CBM50
  A6M08_08590 [ANX65852.1]
GH65
  A6M08_05695 [ANX65364.1]
GH102
  A6M08_03670 [ANX65027.1]
GH103
  A6M08_08670 [ANX65868.1]
GH108
  A6M08_09745 [ANX66050.1]
GHnc
  A6M08_02310 [ANX64792.1]
GT2
  A6M08_08935 (fragment) [ANX65912.1]
  A6M08_06465 [ANX65503.1]
  A6M08_08940 (fragment) [ANX65913.1]
  A6M08_05105 [ANX65264.1]
GT4
  A6M08_01590 (fragment) [ANX64667.1]
  A6M08_10815 (fragment) [ANX66470.1]
  A6M08_02570 [ANX66346.1]
  A6M08_06460 [ANX65502.1]
  A6M08_04495 [ANX65156.1]
GT4+GT97
  A6M08_03430 [ANX64989.1]
GT9
  A6M08_07395 [ANX65649.1]
  A6M08_03840 [ANX65052.1]
GT19
  A6M08_02710 [ANX64859.1]
GT25
  A6M08_05110 [ANX65265.1]
  A6M08_05120 [ANX65267.1]
GT28
  A6M08_05875 [ANX65395.1]
GT30
  A6M08_03740 [ANX65036.1]
GT51
  A6M08_05530 [ANX65336.1]
  A6M08_01515 [ANX64654.1]
GT52
  A6M08_10285 [ANX66139.1]
GT104
  A6M08_10200 [ANX66126.1]
GT107+GT107
  A6M08_03355 (fragment) [ANX66353.1]
GT119
  A6M08_05870 [ANX66389.1]
CE11
  A6M08_03720 [ANX65033.1]
CBM50
  A6M08_03195 [ANX64945.1]
CBM50+CBM50
  A6M08_07615 [ANX65686.1]

This is Neisseria meningitidis M27559.